# Porphyrin metabolism - Vigna unguiculata (cowpea)
KEGG pathway vun00860
Organism: Vigna unguiculata (cowpea) (Eukaryotes > Plants > Eudicots > Pea family)
Genes are placed on KEGG's reference pathway by orthology. The organism may not use every step.
Class: Metabolism > Metabolism of cofactors and vitamins

Porphyrins are a group of chemical compounds with the backbone ring structure consisting of four linked pyrrole units. Metal complexes of porphyrins, as well as those of corrinoids with the one-carbon shorter ring structure, play important biological roles. They include iron-containing heme, magnesium-containing chlorophyll, nickel-containing coenzyme F430 and cobalt-containing cobamide (such as vitamin B12 coenzyme) as shown in this map.

Heme biosynthesis, plants and bacteria, glutamate => heme (module M00121, complete in this genome):
Step 1: L-Glutamate => L-Glutamyl-tRNA(Glu). tRNA(Glu) + L-Glutamate + ATP <=> L-Glutamyl-tRNA(Glu) + Diphosphate + AMP (R05578, EC 6.1.1.17). Catalysed by glutamyl-tRNA synthetase: ERS (114167230), 114191611.
Step 2: L-Glutamyl-tRNA(Glu) => (S)-4-Amino-5-oxopentanoate. L-Glutamyl-tRNA(Glu) + NADPH + H+ <=> (S)-4-Amino-5-oxopentanoate + tRNA(Glu) + NADP+ (R04109, EC 1.2.1.70). Catalysed by glutamyl-tRNA reductase: 114163844, 114179664, 114193186.
Step 3: (S)-4-Amino-5-oxopentanoate => 5-Aminolevulinate. 5-Aminolevulinate <=> (S)-4-Amino-5-oxopentanoate (R02272, EC 5.4.3.8). Catalysed by glutamate-1-semialdehyde 2,1-aminomutase: 114163081.
Step 4: 5-Aminolevulinate => Porphobilinogen. 2 5-Aminolevulinate <=> Porphobilinogen + 2 H2O (R00036, EC 4.2.1.24). Catalysed by porphobilinogen synthase: 114163353.
Step 5: Porphobilinogen => Hydroxymethylbilane. 4 Porphobilinogen + H2O <=> Hydroxymethylbilane + 4 Ammonia (R00084, EC 2.5.1.61). Catalysed by hydroxymethylbilane synthase: 114168924, 114174697.
Step 6: Hydroxymethylbilane => Uroporphyrinogen III. Hydroxymethylbilane <=> Uroporphyrinogen III + H2O (R03165, EC 4.2.1.75). Catalysed by uroporphyrinogen-III synthase: HEMD (114164138).
Step 7: Uroporphyrinogen III => Coproporphyrinogen III. Uroporphyrinogen III <=> Coproporphyrinogen III + 4 CO2 (R03197, EC 4.1.1.37). Catalysed by uroporphyrinogen decarboxylase: HEME2 (114164330), HEME1 (114186306).
Step 8: Coproporphyrinogen III => Protoporphyrinogen IX. Coproporphyrinogen III + Oxygen <=> Protoporphyrinogen IX + 2 CO2 + 2 H2O (R03220, EC 1.3.3.3). Catalysed by coproporphyrinogen III oxidase: 114194137.
Step 9: Protoporphyrinogen IX => Protoporphyrin. Protoporphyrinogen IX + 3 Oxygen <=> Protoporphyrin + 3 Hydrogen peroxide (R03222, EC 1.3.3.4). Catalysed by protoporphyrinogen/coproporphyrinogen III oxidase: 114192442, HEMG2 (114192750).
Step 10: Protoporphyrin => Heme. Protoporphyrin + Fe2+ <=> Heme + 2 H+ (R00310, EC 4.98.1.1). Catalysed by protoporphyrin/coproporphyrin ferrochelatase: 114175726, FC1 (114181788), 114195860.

Heme biosynthesis, bacteria, glutamyl-tRNA => coproporphyrin III => heme (module M00926, partly present):
Step 1: L-Glutamyl-tRNA(Glu) => (S)-4-Amino-5-oxopentanoate. Reaction R04109 (114163844, 114179664, 114193186), as in step 2 of module M00121.
Step 2: (S)-4-Amino-5-oxopentanoate => 5-Aminolevulinate. Reaction R02272 (114163081), as in step 3 of module M00121.
Step 3: 5-Aminolevulinate => Porphobilinogen. Reaction R00036 (114163353), as in step 4 of module M00121.
Step 4: Porphobilinogen => Hydroxymethylbilane. Reaction R00084 (114168924, 114174697), as in step 5 of module M00121.
Step 5: Hydroxymethylbilane => Uroporphyrinogen III. Reaction R03165 (HEMD), as in step 6 of module M00121.
Step 6: Uroporphyrinogen III => Coproporphyrinogen III. Reaction R03197 (HEME2, HEME1), as in step 7 of module M00121.
Step 7: Coproporphyrinogen III => Coproporphyrin III. Coproporphyrinogen III + 3 Oxygen <=> Coproporphyrin III + 3 Hydrogen peroxide (R04178, EC 1.3.3.15). Catalysed by protoporphyrinogen/coproporphyrinogen III oxidase: 114192442, HEMG2.
Step 8: Coproporphyrin III => Fe-coproporphyrin III. Fe-coproporphyrin III + 2 H+ <=> Coproporphyrin III + Fe2+ (R11329, EC 4.99.1.9). Catalysed by protoporphyrin/coproporphyrin ferrochelatase: 114175726, FC1, 114195860.
Step 9: Fe-coproporphyrin III => Heme. Reaction R11522. No gene is listed for this step.

Siroheme biosynthesis, glutamyl-tRNA => siroheme (module M00846, partly present):
Step 1: L-Glutamyl-tRNA(Glu) => (S)-4-Amino-5-oxopentanoate. Reaction R04109 (114163844, 114179664, 114193186), as in step 2 of module M00121.
Step 2: (S)-4-Amino-5-oxopentanoate => 5-Aminolevulinate. Reaction R02272 (114163081), as in step 3 of module M00121.
Step 3: 5-Aminolevulinate => Porphobilinogen. Reaction R00036 (114163353), as in step 4 of module M00121.
Step 4: Porphobilinogen => Hydroxymethylbilane. Reaction R00084 (114168924, 114174697), as in step 5 of module M00121.
Step 5: Hydroxymethylbilane => Uroporphyrinogen III. Reaction R03165 (HEMD), as in step 6 of module M00121.
Step 6: Uroporphyrinogen III => Precorrin 2. 2 S-Adenosyl-L-methionine + Uroporphyrinogen III <=> 2 S-Adenosyl-L-homocysteine + Precorrin 2 (R03194, EC 2.1.1.107). Catalysed by uroporphyrin-III C-methyltransferase: UPM1 (114192978).
Step 7: Precorrin 2 => Sirohydrochlorin. Reaction R03947. No gene is listed for this step.
Step 8: Sirohydrochlorin => Siroheme. Siroheme + 2 H+ <=> Fe2+ + Sirohydrochlorin (R02864, EC 4.99.1.4). Catalysed by sirohydrochlorin ferrochelatase: SIRB (114182686).

Further reactions:
Uroporphyrinogen I => Coproporphyrinogen I. Uroporphyrinogen I <=> Coproporphyrinogen I + 4 CO2 (R04972, EC 4.1.1.37). Catalysed by uroporphyrinogen decarboxylase: HEME2, HEME1.
Protoporphyrin => Magnesium protoporphyrin. ATP + Protoporphyrin + Magnesium cation + H2O <=> ADP + Orthophosphate + Magnesium protoporphyrin + 2 H+ (R03877, EC 6.6.1.1). Catalysed by magnesium chelatase subunit H: GUN5 (114173568); magnesium chelatase subunit D: ALB1 (114173886); magnesium chelatase subunit I: 114176435, 114187888.
Magnesium protoporphyrin => Magnesium protoporphyrin monomethyl ester. S-Adenosyl-L-methionine + Magnesium protoporphyrin <=> S-Adenosyl-L-homocysteine + Magnesium protoporphyrin monomethyl ester (R04237, EC 2.1.1.11). Catalysed by magnesium-protoporphyrin O-methyltransferase: CHLM (114179454).
Magnesium protoporphyrin monomethyl ester => 13(1)-Hydroxy-magnesium-protoporphyrin IX 13-monomethyl ester. Magnesium protoporphyrin monomethyl ester + NADPH + H+ + Oxygen <=> 13(1)-Hydroxy-magnesium-protoporphyrin IX 13-monomethyl ester + NADP+ + H2O (R06265, EC 1.14.13.81). Catalysed by magnesium-protoporphyrin IX monomethyl ester (oxidative) cyclase: CRD1 (114173988).
13(1)-Hydroxy-magnesium-protoporphyrin IX 13-monomethyl ester => 13(1)-Oxo-magnesium-protoporphyrin IX 13-monomethyl ester. 13(1)-Hydroxy-magnesium-protoporphyrin IX 13-monomethyl ester + NADPH + H+ + Oxygen <=> 13(1)-Oxo-magnesium-protoporphyrin IX 13-monomethyl ester + NADP+ + 2 H2O (R06266, EC 1.14.13.81). Catalysed by magnesium-protoporphyrin IX monomethyl ester (oxidative) cyclase: CRD1.
13(1)-Oxo-magnesium-protoporphyrin IX 13-monomethyl ester => Divinylprotochlorophyllide. 13(1)-Oxo-magnesium-protoporphyrin IX 13-monomethyl ester + NADPH + H+ + Oxygen <=> Divinylprotochlorophyllide + NADP+ + 2 H2O (R06267, EC 1.14.13.81). Catalysed by magnesium-protoporphyrin IX monomethyl ester (oxidative) cyclase: CRD1.
Protochlorophyllide => Chlorophyllide. Chlorophyllide + NADP+ <=> Protochlorophyllide + NADPH + H+ (R03845, EC 1.3.1.33). Catalysed by protochlorophyllide reductase: 114168771, 114184884.
Chlorophyllide => Chlorophyll a. Chlorophyllide + Phytyl diphosphate <=> Chlorophyll a + Diphosphate (R06284, EC 2.5.1.62). Catalysed by chlorophyll/bacteriochlorophyll a synthase: G4 (114186304).
Chlorophyll a => Chlorophyllide. Chlorophyll a + H2O <=> Chlorophyllide + Phytol (R05618, EC 3.1.1.14). Catalysed by chlorophyllase: 114181584, 114182439, CLH2 (114189882).
Chlorophyllide => 7(1)-Hydroxychlorophyllide a. Chlorophyllide + Oxygen + NADPH + H+ <=> 7(1)-Hydroxychlorophyllide a + H2O + NADP+ (R08203, EC 1.14.13.122). Catalysed by chlorophyllide a oxygenase: CH1 (114194661).
7(1)-Hydroxychlorophyllide a => Chlorophyllide b. 7(1)-Hydroxychlorophyllide a + Oxygen + NADPH + H+ <=> Chlorophyllide b + 2 H2O + NADP+ (R08204, EC 1.14.13.122). Catalysed by chlorophyllide a oxygenase: CH1.
Chlorophyllide b => 7(1)-Hydroxychlorophyllide a. 7(1)-Hydroxychlorophyllide a + NAD+ <=> Chlorophyllide b + NADH + H+ (R08914, EC 1.1.1.294). Catalysed by chlorophyll(ide) b reductase: NOL (114168218), NYC1 (114182309).
Chlorophyllide => Pheophorbide a. Chlorophyllide + 2 H+ <=> Pheophorbide a + Magnesium cation (R09033, EC 4.99.1.10). Catalysed by magnesium dechelatase: 114162819, 114173885.
Pheophorbide a => Red chlorophyll catabolite. Pheophorbide a + 2 Reduced ferredoxin + 2 H+ + Oxygen <=> Red chlorophyll catabolite + 2 Oxidized ferredoxin (R08921, EC 1.14.15.17). Catalysed by pheophorbide a oxygenase: ACD1 (114169785).
Red chlorophyll catabolite => Primary fluorescent chlorophyll catabolite. Primary fluorescent chlorophyll catabolite + 2 Oxidized ferredoxin <=> Red chlorophyll catabolite + 2 Reduced ferredoxin + 2 H+ (R09032, EC 1.3.7.12). Catalysed by red chlorophyll catabolite reductase: ACD2 (114195690).
Bacteriochlorophyllide b => Geranylgeranyl bacteriochlorophyllide b. Bacteriochlorophyllide b + Geranylgeranyl diphosphate <=> Geranylgeranyl bacteriochlorophyllide b + Diphosphate (R11517, EC 2.5.1.133). Catalysed by chlorophyll/bacteriochlorophyll a synthase: G4.
Geranylgeranyl bacteriochlorophyllide b => Bacteriochlorophyll b. Geranylgeranyl bacteriochlorophyllide b + 3 NADPH + 3 H+ <=> Bacteriochlorophyll b + 3 NADP+ (R11518, EC 1.3.1.111). Catalysed by geranylgeranyl diphosphate/geranylgeranyl-bacteriochlorophyllide a reductase: 114178019, 114195668.
Bacteriochlorophyllide a => Geranylgeranyl bacteriochlorophyllide a. Geranylgeranyl diphosphate + Bacteriochlorophyllide a <=> Geranylgeranyl bacteriochlorophyllide a + Diphosphate (R11514, EC 2.5.1.133). Catalysed by chlorophyll/bacteriochlorophyll a synthase: G4.
Geranylgeranyl bacteriochlorophyllide a => Bacteriochlorophyll a. Bacteriochlorophyll a + 3 NADP+ <=> Geranylgeranyl bacteriochlorophyllide a + 3 NADPH + 3 H+ (R11226, EC 1.3.1.111). Catalysed by geranylgeranyl diphosphate/geranylgeranyl-bacteriochlorophyllide a reductase: 114178019, 114195668.
Chlorophyllide b => 7(1)-Hydroxychlorophyllide a. 7(1)-Hydroxychlorophyllide a + NADP+ <=> Chlorophyllide b + NADPH + H+ (R08915, EC 1.1.1.294). Catalysed by chlorophyll(ide) b reductase: NOL, NYC1.
Chlorophyllide b => Chlorophyll b. Chlorophyllide b + Phytyl diphosphate <=> Chlorophyll b + Diphosphate (R09067, EC 2.5.1.62). Catalysed by chlorophyll/bacteriochlorophyll a synthase: G4.
Chlorophyll b => Chlorophyllide b. Chlorophyll b + H2O <=> Chlorophyllide b + Phytol (R09068, EC 3.1.1.14). Catalysed by chlorophyllase: 114181584, 114182439, CLH2.
Chlorophyll b => 7(1)-Hydroxychlorophyll a. 7(1)-Hydroxychlorophyll a + NAD+ <=> Chlorophyll b + NADH + H+ (R09069, EC 1.1.1.294). Catalysed by chlorophyll(ide) b reductase: NOL, NYC1.
7(1)-Hydroxychlorophyll a => Chlorophyll a. 7(1)-Hydroxychlorophyll a + 2 Reduced ferredoxin + 2 H+ <=> Chlorophyll a + 2 Oxidized ferredoxin + H2O (R09071, EC 1.17.7.2). Catalysed by 7-hydroxymethyl chlorophyll a reductase: HCAR (114189645).
Chlorophyll a => Pheophytin a. Chlorophyll a + 2 H+ <=> Pheophytin a + Magnesium cation (R08584, EC 4.99.1.10). Catalysed by magnesium dechelatase: 114162819, 114173885.
Chlorophyll b => 7(1)-Hydroxychlorophyll a. 7(1)-Hydroxychlorophyll a + NADP+ <=> Chlorophyll b + NADPH + H+ (R09070, EC 1.1.1.294). Catalysed by chlorophyll(ide) b reductase: NOL, NYC1.
Divinylprotochlorophyllide => Divinyl chlorophyllide a. Divinyl chlorophyllide a + NADP+ <=> Divinylprotochlorophyllide + NADPH + H+ (R06286, EC 1.3.1.33). Catalysed by protochlorophyllide reductase: 114168771, 114184884.
Divinyl chlorophyllide a => Chlorophyllide. Divinyl chlorophyllide a + NADPH + H+ <=> Chlorophyllide + NADP+ (R06272, EC 1.3.1.75). Catalysed by divinyl chlorophyllide a 8-vinyl-reductase: PCB2 (114188027).
Divinylprotochlorophyllide => Protochlorophyllide. Divinylprotochlorophyllide + NADPH + H+ <=> Protochlorophyllide + NADP+ (R06896, EC 1.3.1.75). Catalysed by divinyl chlorophyllide a 8-vinyl-reductase: PCB2.
Fe2+ => Fe3+. Oxygen + 4 Fe2+ + 4 H+ <=> 4 Fe3+ + 2 H2O (R00078, EC 1.16.3.1). Catalysed by ferritin heavy chain: 114165968, 114175272, 114185823, 114190995, 114192152, 114192757, PFE2 (114194273), 114195070, 114195440; frataxin: FH (114191500).
Biliverdin => (3Z)-Phytochromobilin. (3Z)-Phytochromobilin + 2 Oxidized ferredoxin <=> Biliverdin + 2 Reduced ferredoxin (R03678, EC 1.3.7.4). Catalysed by phytochromobilin:ferredoxin oxidoreductase: HY2 (114193684).
Heme => Heme O. Heme + H2O + trans,trans-Farnesyl diphosphate <=> Heme O + Diphosphate (R07411, EC 2.5.1.141). Catalysed by heme o synthase: COX10 (114192615).
Heme O => Heme A. Heme O + H2O + 2 Acceptor <=> Heme A + 2 Reduced acceptor (R07412, EC 1.17.99.9). Catalysed by heme a synthase: COX15 (114193490).
Heme => Biliverdin + Fe2+. Heme + 6 Reduced ferredoxin + 3 Oxygen + 6 H+ <=> Biliverdin + Fe2+ + CO + 6 Oxidized ferredoxin + 3 H2O (R11579, EC 1.14.15.20). Catalysed by heme oxygenase (biliverdin-producing, ferredoxin): 114163333.

Other genes on the map:
[EC:6.6.1.1]

Modules complete in this genome:
Heme biosynthesis, plants and bacteria, glutamate => heme (M00121)
